Organism: Pisum sativum
Source: MapMan bin assignment (PLAZA 5.0)

Transcription factor (3):
Psat4g039760, Psat0s273g0040, Psat0s4555g0040

Regulatory protein (1):
Psat0s2399g0040

MapMan bin: Cell wall organisation > cutin and suberin > biosynthesis regulation
Identifier: 21.9.3
Parent bin: Cell wall organisation > cutin and suberin
Child terms with annotated genes: Cell wall organisation > cutin and suberin > biosynthesis regulation > transcription factor (SHN) (3); Cell wall organisation > cutin and suberin > biosynthesis regulation > regulatory protein (CFL) (1)
